One subsystem of EMBL GEMs Salipaludibacillus agaradhaerens DSM 8721, a genome-scale metabolic model of Salipaludibacillus agaradhaerens DSM 8721: 39 reactions and 10 genes.
The model file names no subsystems; reactions are grouped by the subsystem or pathway that their identifiers have in BiGG, VMH, KEGG or MetaCyc, so a group may be only a fragment of its pathway.

1. Acyl-CoA dehydrogenase (hexanoyl-CoA), EC 1.3.99.3
   FAD + Hexanoyl-CoA (n-C6:0CoA) <=> FADH2 + Trans-Hex-2-enoyl-CoA  (cytosol)

2. 3-hydroxyacyl-CoA dehydratase (3-hydroxyhexanoyl-CoA), EC 4.2.1.74
   (S)-3-Hydroxyhexanoyl-CoA <=> H2O + Trans-Hex-2-enoyl-CoA  (cytosol)
   Genes: WP_078578884.1

3. Acyl-CoA dehydrogenase (tetradecanoyl-CoA), EC 1.3.99.3
   FAD + Tetradecanoyl-CoA (n-C14:0CoA) <=> FADH2 + Trans-Tetradec-2-enoyl-CoA  (cytosol)

4. 3-cis-2-trans-enoyl-CoA isomerase, EC 5.3.3.8
   Tetradecenoyl-CoA (n-C14:1CoA) <=> Trans-Tetradec-2-enoyl-CoA  (cytosol)
   Genes: WP_078578884.1 or WP_078579427.1

5. 3-hydroxyacyl-CoA dehydratase (3-hydroxytetradecanoyl-CoA), EC 4.2.1.74
   (S)-3-Hydroxytetradecanoyl-CoA <=> H2O + Trans-Tetradec-2-enoyl-CoA  (cytosol)
   Genes: WP_078578884.1

6. 3-cis-2-trans-enoyl-CoA isomerase, EC 5.3.3.8
   Hexadecenoyl-CoA (n-C16:1CoA) <=> Trans-Hexadec-2-enoyl-CoA  (cytosol)
   Genes: WP_078578884.1 or WP_078579427.1

7. Acyl-CoA dehydrogenase (hexadecanoyl-CoA), EC 1.3.99.3
   FAD + Palmitoyl-CoA (n-C16:0CoA) <=> FADH2 + Trans-Hexadec-2-enoyl-CoA  (cytosol)

8. 3-hydroxyacyl-CoA dehydratase (3-hydroxyhexadecanoyl-CoA), EC 4.2.1.74
   (S)-3-Hydroxyhexadecanoyl-CoA <=> H2O + Trans-Hexadec-2-enoyl-CoA  (cytosol)
   Genes: WP_078578884.1

9. 3-cis-2-trans-enoyl-CoA isomerase, EC 5.3.3.8
   Octadecenoyl-CoA (n-C18:1CoA) <=> Trans-Octadec-2-enoyl-CoA  (cytosol)
   Genes: WP_078578884.1 or WP_078579427.1

10. 3-hydroxyacyl-CoA dehydratase (3-hydroxyoctadecanoyl-CoA), EC 4.2.1.134
   (S)-3-Hydroxyoctadecanoyl-CoA <=> H2O + Trans-Octadec-2-enoyl-CoA  (cytosol)
   Genes: WP_078578884.1

11. 3-hydroxyacyl-CoA dehydratase (3-hydroxybutanoyl-CoA), EC 4.2.1.55
   (S)-3-Hydroxybutanoyl-CoA <=> Crotonoyl-CoA + H2O  (cytosol)
   Genes: WP_078578884.1

12. 3-hydroxyacyl-CoA dehydrogenase (acetoacetyl-CoA), EC 1.1.1.35
   (S)-3-Hydroxybutanoyl-CoA + NAD+ => Acetoacetyl-CoA + H+ + NADH  (cytosol)
   Genes: WP_078579427.1

13. 3-hydroxyacyl-CoA dehydrogenase (3-oxooctadecanoyl-CoA), EC 1.1.1.35
   (S)-3-Hydroxyoctadecanoyl-CoA + NAD+ => 3-Oxooctadecanoyl-CoA + H+ + NADH  (cytosol)
   Genes: WP_078579427.1

14. Acetyl-CoA acyltransferase (hexadecanoyl-CoA), (r)
   3-Oxooctadecanoyl-CoA + CoA <=> Acetyl-CoA + Palmitoyl-CoA (n-C16:0CoA)  (cytosol)

15. Acetyl-CoA C-acyltransferase (butanoyl-CoA) (r), EC 2.3.1.9
   Acetyl-CoA + Butanoyl-CoA <=> 3-Oxohexanoyl-CoA + CoA  (cytosol)
   Genes: WP_078579245.1

16. 3-hydroxyacyl-CoA dehydrogenase (3-oxohexanoyl-CoA), EC 1.1.1.35
   3-Oxohexanoyl-CoA + H+ + NADH <=> (S)-3-Hydroxyhexanoyl-CoA + NAD+  (cytosol)
   Genes: WP_078579244.1

17. 3-hydroxyacyl-CoA dehydrogenase (3-oxohexanoyl-CoA), EC 1.1.1.35
   (S)-3-Hydroxyhexanoyl-CoA + NAD+ => 3-Oxohexanoyl-CoA + H+ + NADH  (cytosol)
   Genes: WP_078579427.1

18. Acetyl-CoA C-acyltransferase (hexanoyl-CoA) (r), EC 2.3.1.9
   Acetyl-CoA + Hexanoyl-CoA (n-C6:0CoA) <=> 3-Oxooctanoyl-CoA + CoA  (cytosol)
   Genes: WP_078579245.1

19. 3-hydroxyacyl-CoA dehydrogenase (3-oxooctanoyl-CoA), EC 1.1.1.35
   3-Oxooctanoyl-CoA + H+ + NADH <=> (S)-3-Hydroxyoctanoyl-CoA + NAD+  (cytosol)
   Genes: WP_078579244.1

20. 3-hydroxyacyl-CoA dehydrogenase (3-oxooctanoyl-CoA), EC 1.1.1.35
   (S)-3-Hydroxyoctanoyl-CoA + NAD+ => 3-Oxooctanoyl-CoA + H+ + NADH  (cytosol)
   Genes: WP_078579427.1

21. Acetyl-CoA C-acyltransferase (octanoyl-CoA) (r), EC 2.3.1.9
   Acetyl-CoA + Octanoyl-CoA (n-C8:0CoA) <=> 3-Oxodecanoyl-CoA + CoA  (cytosol)
   Genes: WP_078579245.1

22. 3-hydroxyacyl-CoA dehydrogenase (3-oxodecanoyl-CoA), EC 1.1.1.35
   3-Oxodecanoyl-CoA + H+ + NADH <=> (S)-3-Hydroxydecanoyl-CoA + NAD+  (cytosol)
   Genes: WP_078579244.1

23. 3-hydroxyacyl-CoA dehydratase (3-hydroxydecanoyl-CoA), EC 4.2.1.74
   (S)-3-Hydroxydecanoyl-CoA <=> Trans-Dec-2-enoyl-CoA + H2O  (cytosol)
   Genes: WP_078578884.1

24. 3-hydroxyacyl-CoA dehydrogenase (3-oxodecanoyl-CoA), EC 1.1.1.35
   (S)-3-Hydroxydecanoyl-CoA + NAD+ => 3-Oxodecanoyl-CoA + H+ + NADH  (cytosol)
   Genes: WP_078579427.1

25. Acetyl-CoA C-acyltransferase (dodecanoyl-CoA) (r), EC 2.3.1.9
   Acetyl-CoA + Dodecanoyl-CoA (n-C12:0CoA) <=> 3-Oxotetradecanoyl-CoA + CoA  (cytosol)

26. 3-hydroxyacyl-CoA dehydrogenase (3-oxotetradecanoyl-CoA), EC 1.1.1.35
   3-Oxotetradecanoyl-CoA + H+ + NADH <=> (S)-3-Hydroxytetradecanoyl-CoA + NAD+  (cytosol)
   Genes: WP_078579244.1

27. 3-hydroxyacyl-CoA dehydrogenase (3-oxotetradecanoyl-CoA), EC 1.1.1.35
   (S)-3-Hydroxytetradecanoyl-CoA + NAD+ => 3-Oxotetradecanoyl-CoA + H+ + NADH  (cytosol)
   Genes: WP_078579427.1

28. Acetyl-CoA C-acyltransferase (tetradecanoyl-CoA) (r), EC 2.3.1.9
   Acetyl-CoA + Tetradecanoyl-CoA (n-C14:0CoA) <=> 3-Oxohexadecanoyl-CoA + CoA  (cytosol)
   Genes: WP_078579245.1

29. 3-hydroxyacyl-CoA dehydrogenase (3-oxohexadecanoyl-CoA), EC 1.1.1.35
   3-Oxohexadecanoyl-CoA + H+ + NADH <=> (S)-3-Hydroxyhexadecanoyl-CoA + NAD+  (cytosol)
   Genes: WP_078579244.1

30. 3-hydroxyacyl-CoA dehydrogenase (3-oxohexadecanoyl-CoA), EC 1.1.1.35
   (S)-3-Hydroxyhexadecanoyl-CoA + NAD+ => 3-Oxohexadecanoyl-CoA + H+ + NADH  (cytosol)
   Genes: WP_078579427.1

31. Acetyl-CoA carboxylase, EC 6.4.1.2
   Acetyl-CoA + ATP + Bicarbonate => ADP + H+ + Malonyl-CoA + Phosphate  (cytosol)
   Genes: WP_078576840.1 and WP_078577003.1 and WP_078577004.1 and WP_078579539.1 and WP_078579540.1

32. Malonyl-CoA-ACP transacylase, EC 2.3.1.86
   Acyl carrier protein + Malonyl-CoA <=> CoA + Malonyl-[acyl-carrier protein]  (cytosol)

33. Beta-ketoacyl-ACP synthase, EC 2.3.1.86
   Acetyl-ACP + H+ + Malonyl-[acyl-carrier protein] => Acyl carrier protein + Acetoacetyl-ACP + CO2  (cytosol)
   Genes: WP_078578278.1

34. Acetyl-CoA ACP transacylase, EC 2.3.1.86
   Acyl carrier protein + Acetyl-CoA <=> Acetyl-ACP + CoA  (cytosol)
   Genes: WP_078578278.1

35. Beta-ketoacyl-ACP synthase (2), EC 2.3.1.180
   Acetyl-CoA + H+ + Malonyl-[acyl-carrier protein] => Acetoacetyl-ACP + CO2 + CoA  (cytosol)
   Genes: WP_078578278.1

36. Malonyl-ACP decarboxylase, EC 4.1.1.87
   H+ + Malonyl-[acyl-carrier protein] => Acetyl-ACP + CO2  (cytosol)
   Genes: WP_078578278.1

37. Acetyl-CoA C-acyltransferase (decanoyl-CoA) (r), EC 2.3.1.9
   3-Oxododecanoyl-CoA + CoA => Acetyl-CoA + Decanoyl-CoA (n-C10:0CoA)  (cytosol)

38. 3-hydroxyacyl-CoA dehydrogenase (3-oxododecanoyl-CoA), EC 1.1.1.35
   3-Oxododecanoyl-CoA + H+ + NADH <=> (S)-3-Hydroxydodecanoyl-CoA + NAD+  (cytosol)
   Genes: WP_078579244.1

39. 3-hydroxyacyl-CoA dehydrogenase (3-oxododecanoyl-CoA), EC 1.1.1.35
   (S)-3-Hydroxydodecanoyl-CoA + NAD+ => 3-Oxododecanoyl-CoA + H+ + NADH  (cytosol)
   Genes: WP_078579427.1

Subsystem: Membrane Lipid Metabolism